EMBL GEMs Lactobacillus uvarum DSM 19971: genome-scale metabolic model of Lactobacillus uvarum DSM 19971
Built automatically with CarveMe from the RefSeq genome (Machado et al. 2018, PMID 30192979).

The model has 1206 reactions, 907 metabolites and 582 genes. Metabolites by compartment: cytosol 651, extracellular space 136, periplasm 120.
The model file names no subsystems; reactions are grouped by the subsystem or pathway that their identifiers have in BiGG, VMH, KEGG or MetaCyc, so a group may be only a fragment of its pathway.

Subsystems (reactions, genes):
- Exchange and demand reactions: 136, 0
- Cell Envelope Biosynthesis: 93, 31
- Cofactor and Prosthetic Group Biosynthesis: 81, 64
- Transport: 75, 97
- Transport, Inner Membrane: 72, 29
- Nucleotide Salvage Pathway: 66, 34
- Alternate Carbon Metabolism: 62, 48
- Transport, Outer Membrane Porin: 61, 3
- Glycerophospholipid metabolism: 58, 10
- Membrane Lipid Metabolism: 35, 11
- Transport, extracellular: 33, 22
- Arginine and proline metabolism: 26, 19
- Methionine Metabolism: 26, 16
- Purine and Pyrimidine Biosynthesis: 23, 25
- Inorganic Ion Transport and Metabolism: 21, 12
- Glycolysis / Gluconeogenesis: 19, 28
- Tyrosine, Tryptophan, and Phenylalanine Metabolism: 18, 21
- Amino acids and related molecules: 15, 13
- Valine, leucine, and isoleucine metabolism: 14, 11
- Reactions with no subsystem: 14, 11
- Histidine metabolism: 14, 16
- Threonine and Lysine Metabolism: 13, 14
- Pyruvate metabolism: 12, 14
- Cysteine Metabolism: 11, 13
- Oxidative Phosphorylation: 10, 10
- Folate Metabolism: 10, 7
- Carbohydrates and related molecules: 9, 5
- Pentose phosphate pathway: 9, 9
- Nucleotides and nucleic acids: 8, 6
- Alanine and Aspartate Metabolism: 8, 10
- Glycine and Serine Metabolism: 8, 10
- Citric Acid Cycle: 7, 7
- PHAs Metabolism: 6, 1
- Lysine metabolism: 6, 4
- Transport, Outer Membrane: 6, 2
- Sterol Biosynthesis: 6, 3
- Nitrogen metabolism: 5, 2
- Murein Recycling: 4, 1
- Butanoate metabolism: 4, 2
- Lysine biosynthesis: 3, 2
- Nucleotide Metabolism: 3, 3
- Purine metabolism: 3, 2
- Methylglyoxal Metabolism: 3, 5
- Membrane bioenergetics: 3, 4
- Pyrimidine metabolism: 3, 2
- Fatty Acid Metabolism: 3, 0
- Glutamate metabolism: 3, 4
- Murein Biosynthesis: 3, 5
- Anaplerotic Reactions: 3, 4
- Glycerolipid metabolism: 2, 3
- Glycine, serine and threonine metabolism: 2, 0
- Aromatic Compound degradation: 2, 0
- Aromatic Compounds Degradation, Toluene Pathway: 2, 1
- Folate biosynthesis: 2, 2
- Riboflavin metabolism: 2, 2
- Polyprenyl Metabolism: 2, 1
- Sulfur metabolism: 2, 0
- ATP-driven transport: 2, 6
- NAD Metabolism: 2, 1
- Biomass and maintenance functions: 2, 3
- Amino Acid Metabolism: 2, 2
- Gluconeogenesis: 2, 1
- Pentose and glucuronate interconversions: 2, 1
- Glycine, serine, alanine, and threonine metabolism: 2, 1
- Ubiquinone and other terpenoid-quinone biosynthesis: 1, 1
- Benzoate degradation: 1, 1
- Carbohydrate Metabolism: 1, 1
- Alternate Carbon, Butanediol Metabolism: 1, 4
- Pyruvate Met: 1, 1
- Nucleotides: 1, 1
- Purine metabolism (De novo): 1, 2
- IMP Biosynthesis: 1, 0
- Stickland Reaction: 1, 1
- 1 2 Propanediol Catabolism: 1, 1
- Phenylalanine, tyrosine and tryptophan biosynthesis: 1, 2
- Coenzymes and prosthetic groups: 1, 1
- Other Amino Acid Metabolism: 1, 1
- Alternate Carbon and Nitrogen source, Amines and Polyamines Metabolism: 1, 0
- Phenylacetyl-CoA pathway: 1, 0
- Fructose and mannose metabolism: 1, 1
- Phosphate and sulfur: 1, 0
- Energy Metabolism: 1, 0
- One carbon pool by folate: 1, 0
- Putative Transporters: 1, 1
- Glyoxylate Metabolism: 1, 1
- Glyoxylate and dicarboxylate metabolism: 1, 1
- Calvin cycle/Pentose phosphate pathway: 1, 0
- Glutathione metabolism: 1, 1
- Starch and sucrose metabolism: 1, 2
- Inositol phosphate metabolism: 1, 0
- Nicotinate and nicotinamide metabolism: 1, 2
- Other: 1, 0
- Aromatic Acid Breakdown: 1, 1
- TCA cycle: 1, 3
- Phenylalanine metabolism: 1, 0
- Respiration: 1, 1
- Vitamins and Cofactor Biosynthesis: 1, 1
- Pyridoxine Metabolism: 1, 0
- Raffinose Metabolism: 1, 2
- Alternate Carbon source: 1, 1
- Alanine, aspartate and glutamate metabolism: 1, 0
- Lipopolysaccharide biosynthesis: 1, 1
- Cofactor and Prosthetic Group Metabolism: 1, 2
- Thiamine metabolism: 1, 0
- Tryptophan metabolism: 1, 1
- Aminosugar metabolism: 1, 1

Biomass reaction Biomass reaction: 0.000215957 10-Formyltetrahydrofolate + 0.497466 L-Alanine + 0.000215957 S-Adenosyl-L-methionine + 0.286451 L-Arginine + 0.233442 L-Asparagine + 0.233442 L-Aspartate + 52.4155 ATP + 0.00504062 Calcium + 0.00504062 Chloride + 0.000557809 Coenzyme A + 9.68419e-05 Co2+ + 0.129292 CTP + 0.000686609 Cu2+ + 0.0886878 L-Cysteine + 0.0253397 DATP + 0.0261638 DCTP + 0.0261638 DGTP + 0.0253397 DTTP + 0.000215957 Flavin adenine dinucleotide oxidized + 0.00650293 Fe2+ + 0.00756142 Fe3+ + 0.254849 L-Glutamine + 0.254849 L-Glutamate + 0.59329 Glycine + 0.208303 GTP + 47.0666 H2O + 0.0917461 L-Histidine + 0.281354 L-Isoleucine + 0.189029 Potassium + 0.436303 L-Leucine + 0.332324 L-Lysine + 0.148832 L-Methionine + 0.00840103 Magnesium + 0.000215957 5,10-Methylenetetrahydrofolate + 0.000669178 Mn2+ + 9.68419e-05 Menaquinol 8 + 0.00177318 Nicotinamide adenine dinucleotide + 0.000432883 Nicotinamide adenine dinucleotide phosphate + 0.179414 L-Phenylalanine + 0.214074 L-Proline + 0.000215957 Pyridoxal 5'-phosphate + 0.000215957 Riboflavin + 0.208977 L-Serine + 0.004201 Sulfate + 0.000215957 5,6,7,8-Tetrahydrofolate + 0.000215957 Thiamine diphosphate + 0.245675 L-Threonine + 0.0550478 L-Tryptophan + 0.133541 L-Tyrosine + 0.0968419 Undecaprenyl-diphospho-N-acetylmuramoyl-(N-acetylglucosamine)-L-ala-D-glu-meso-2,6-diaminopimeloyl-D-ala-D-ala + 0.139553 UTP + 0.409798 L-Valine + 0.000330231 Zinc => 52.2462 ADP + 52.2462 H+ + 52.242 Phosphate + 0.749462 Diphosphate